Purine nucleoside salvage in Paenalicyclobacillus macrosporangiidus

Class: Purine metabolism. Proteins placed by automatic annotation (unreviewed entries).

Member: purine-nucleoside phosphorylase (EC 2.4.2.1). Genes: SAMN05421543_11941 (A0A1I7KUH2)
  a purine D-ribonucleoside + phosphate = a purine nucleobase + alpha-D-ribose 1-phosphate [RHEA:19805]
